Glycogen biosynthesis in Mycolicibacterium vanbaalenii PYR-1

Class: Glycan biosynthesis. Proteins placed by automatic annotation (unreviewed entries).

Other members. Genes: glgB (Mvan_4302, A1TD29)
